Organism: Cyclospora cayetanensis. Proteins placed by automatic annotation (unreviewed entries).

Other members. Genes: cyc_01802 (A0A1D3D8E2), LOC34618748 (A0A6P6RY96)

Pathway: glycogen biosynthesis (glycan biosynthesis) in Cyclospora cayetanensis.
